Organism: Salix purpurea
Source: PlantRegMap
Method: promoter scan with the factor's binding motif, no further support

Genes with the motif in their promoter (1188):
SapurV1A.0001s0580, SapurV1A.0001s1110, SapurV1A.0001s1180, SapurV1A.0001s1210, SapurV1A.0001s2050, SapurV1A.0001s2060, SapurV1A.0001s2160, SapurV1A.0001s2190, SapurV1A.0001s2950, SapurV1A.0002s0010, SapurV1A.0002s0030, SapurV1A.0002s0130, SapurV1A.0002s0460, SapurV1A.0002s0720, SapurV1A.0003s0160, SapurV1A.0003s0200, SapurV1A.0003s0310, SapurV1A.0003s0750, SapurV1A.0003s0810, SapurV1A.0003s0990, SapurV1A.0004s0180, SapurV1A.0004s0690, SapurV1A.0004s0930, SapurV1A.0005s0420, SapurV1A.0005s0530,
SapurV1A.0005s0540, SapurV1A.0005s0870, SapurV1A.0005s0950, SapurV1A.0005s1090, SapurV1A.0005s1150, SapurV1A.0006s0170, SapurV1A.0006s0310, SapurV1A.0006s0320, SapurV1A.0006s0720, SapurV1A.0006s0810, SapurV1A.0006s0890, SapurV1A.0006s0960, SapurV1A.0006s1120, SapurV1A.0006s1370, SapurV1A.0006s1540, SapurV1A.0007s0150, SapurV1A.0007s0990, SapurV1A.0008s0270, SapurV1A.0008s0770, SapurV1A.0008s1100, SapurV1A.0009s0240, SapurV1A.0009s0800, SapurV1A.0009s0840, SapurV1A.0009s1090, SapurV1A.0010s0100,
SapurV1A.0010s0140, SapurV1A.0010s0200, SapurV1A.0010s0820, SapurV1A.0010s0960, SapurV1A.0011s0520, SapurV1A.0011s0690, SapurV1A.0012s0240, SapurV1A.0012s0860, SapurV1A.0012s0870, SapurV1A.0012s0920, SapurV1A.0013s0770, SapurV1A.0013s1050, SapurV1A.0014s0250, SapurV1A.0014s0310, SapurV1A.0014s0370, SapurV1A.0014s0710, SapurV1A.0014s0870, SapurV1A.0014s0930, SapurV1A.0014s0940, SapurV1A.0014s0950, SapurV1A.0014s0960, SapurV1A.0014s0970, SapurV1A.0015s0290, SapurV1A.0015s0460, SapurV1A.0015s0650,
SapurV1A.0015s0930, SapurV1A.0015s0960, SapurV1A.0016s0020, SapurV1A.0016s0200, SapurV1A.0016s0730, SapurV1A.0017s0590, SapurV1A.0017s0830, SapurV1A.0017s0900, SapurV1A.0017s0910, SapurV1A.0018s0240, SapurV1A.0018s0290, SapurV1A.0018s0650, SapurV1A.0018s0870, SapurV1A.0020s0040, SapurV1A.0020s0060, SapurV1A.0020s0140, SapurV1A.0020s0350, SapurV1A.0021s0080, SapurV1A.0021s0140, SapurV1A.0021s0180, SapurV1A.0021s0260, SapurV1A.0021s0340, SapurV1A.0021s0410, SapurV1A.0021s0430, SapurV1A.0021s0600,
SapurV1A.0021s0910, SapurV1A.0021s0980, SapurV1A.0022s0270, SapurV1A.0022s0640, SapurV1A.0023s0060, SapurV1A.0023s0090, SapurV1A.0023s0200, SapurV1A.0023s0640, SapurV1A.0023s0680, SapurV1A.0023s0780, SapurV1A.0024s0050, SapurV1A.0024s0180, SapurV1A.0024s0190, SapurV1A.0024s0260, SapurV1A.0024s0340, SapurV1A.0024s0850, SapurV1A.0025s0090, SapurV1A.0025s0940, SapurV1A.0027s0310, SapurV1A.0027s0580, SapurV1A.0027s0720, SapurV1A.0027s0730, SapurV1A.0027s0860, SapurV1A.0028s0240, SapurV1A.0029s0110,
SapurV1A.0030s0340, SapurV1A.0030s0390, SapurV1A.0031s0060, SapurV1A.0031s0100, SapurV1A.0032s0020, SapurV1A.0032s0220, SapurV1A.0032s0250, SapurV1A.0032s0290, SapurV1A.0032s0510, SapurV1A.0032s0550, SapurV1A.0033s0280, SapurV1A.0033s0390, SapurV1A.0034s0160, SapurV1A.0034s0700, SapurV1A.0035s0230, SapurV1A.0035s0360, SapurV1A.0035s0400, SapurV1A.0035s0780, SapurV1A.0035s0800, SapurV1A.0036s0070, SapurV1A.0037s0380, SapurV1A.0037s0710, SapurV1A.0038s0040, SapurV1A.0038s0560, SapurV1A.0038s0910,
SapurV1A.0039s0380, SapurV1A.0039s0590, SapurV1A.0041s0170, SapurV1A.0041s0300, SapurV1A.0041s0620, SapurV1A.0042s0370, SapurV1A.0043s0300, SapurV1A.0043s0360, SapurV1A.0043s0390, SapurV1A.0045s0080, SapurV1A.0045s0130, SapurV1A.0045s0350, SapurV1A.0045s0580, SapurV1A.0046s0030, SapurV1A.0046s0150, SapurV1A.0046s0200, SapurV1A.0046s0370, SapurV1A.0046s0440, SapurV1A.0047s0720, SapurV1A.0049s0050, SapurV1A.0049s0150, SapurV1A.0050s0320, SapurV1A.0051s0270, SapurV1A.0051s0710, SapurV1A.0052s0530,
SapurV1A.0052s0650, SapurV1A.0053s0150, SapurV1A.0053s0370, SapurV1A.0053s0420, SapurV1A.0053s0740, SapurV1A.0054s0370, SapurV1A.0054s0420, SapurV1A.0054s0430, SapurV1A.0054s0500, SapurV1A.0055s0010, SapurV1A.0055s0170, SapurV1A.0055s0250, SapurV1A.0058s0720, SapurV1A.0059s0640, SapurV1A.0059s0650, SapurV1A.0059s0710, SapurV1A.0060s0490, SapurV1A.0060s0520, SapurV1A.0060s0560, SapurV1A.0060s0740, SapurV1A.0061s0250, SapurV1A.0061s0350, SapurV1A.0061s0430, SapurV1A.0061s0720, SapurV1A.0062s0100,
SapurV1A.0063s0200, SapurV1A.0063s0300, SapurV1A.0064s0200, SapurV1A.0065s0160, SapurV1A.0065s0720, SapurV1A.0066s0210, SapurV1A.0066s0290, SapurV1A.0066s0370, SapurV1A.0067s0040, SapurV1A.0069s0150, SapurV1A.0070s0380, SapurV1A.0070s0390, SapurV1A.0070s0580, SapurV1A.0071s0280, SapurV1A.0071s0350, SapurV1A.0072s0140, SapurV1A.0072s0160, SapurV1A.0072s0240, SapurV1A.0072s0630, SapurV1A.0072s0690, SapurV1A.0072s0700, SapurV1A.0073s0230, SapurV1A.0073s0270, SapurV1A.0073s0380, SapurV1A.0074s0330,
SapurV1A.0077s0310, SapurV1A.0077s0590, SapurV1A.0077s0600, SapurV1A.0080s0290, SapurV1A.0080s0300, SapurV1A.0081s0390, SapurV1A.0084s0030, SapurV1A.0084s0040, SapurV1A.0084s0580, SapurV1A.0084s0610, SapurV1A.0085s0280, SapurV1A.0086s0530, SapurV1A.0086s0670, SapurV1A.0087s0020, SapurV1A.0088s0420, SapurV1A.0089s0090, SapurV1A.0089s0300, SapurV1A.0090s0190, SapurV1A.0090s0280, SapurV1A.0090s0560, SapurV1A.0091s0120, SapurV1A.0092s0100, SapurV1A.0093s0260, SapurV1A.0094s0080, SapurV1A.0094s0170,
SapurV1A.0094s0210, SapurV1A.0094s0410, SapurV1A.0094s0610, SapurV1A.0095s0470, SapurV1A.0096s0010, SapurV1A.0096s0150, SapurV1A.0096s0230, SapurV1A.0096s0400, SapurV1A.0096s0460, SapurV1A.0097s0050, SapurV1A.0097s0120, SapurV1A.0097s0190, SapurV1A.0098s0010, SapurV1A.0098s0190, SapurV1A.0099s0140, SapurV1A.0099s0350, SapurV1A.0099s0380, SapurV1A.0100s0110, SapurV1A.0100s0230, SapurV1A.0100s0320, SapurV1A.0103s0210, SapurV1A.0103s0240, SapurV1A.0103s0280, SapurV1A.0103s0290, SapurV1A.0105s0170,
SapurV1A.0105s0410, SapurV1A.0106s0090, SapurV1A.0106s0180, SapurV1A.0106s0270, SapurV1A.0107s0070, SapurV1A.0108s0360, SapurV1A.0109s0010, SapurV1A.0109s0120, SapurV1A.0110s0040, SapurV1A.0111s0180, SapurV1A.0113s0150, SapurV1A.0113s0180, SapurV1A.0114s0220, SapurV1A.0114s0400, SapurV1A.0114s0440, SapurV1A.0114s0580, SapurV1A.0115s0230, SapurV1A.0115s0280, SapurV1A.0118s0320, SapurV1A.0118s0560, SapurV1A.0119s0310, SapurV1A.0122s0010, SapurV1A.0122s0550, SapurV1A.0123s0090, SapurV1A.0124s0060,
SapurV1A.0124s0350, SapurV1A.0125s0520, SapurV1A.0126s0190, SapurV1A.0128s0210, SapurV1A.0129s0190, SapurV1A.0129s0500, SapurV1A.0130s0010, SapurV1A.0130s0040, SapurV1A.0130s0050, SapurV1A.0130s0200, SapurV1A.0131s0370, SapurV1A.0133s0040, SapurV1A.0133s0210, SapurV1A.0133s0400, SapurV1A.0133s0430, SapurV1A.0134s0170, SapurV1A.0136s0250, SapurV1A.0137s0260, SapurV1A.0139s0080, SapurV1A.0139s0110, SapurV1A.0139s0400, SapurV1A.0140s0440, SapurV1A.0141s0110, SapurV1A.0142s0070, SapurV1A.0142s0260,
SapurV1A.0143s0260, SapurV1A.0145s0130, SapurV1A.0145s0390, SapurV1A.0149s0440, SapurV1A.0149s0490, SapurV1A.0150s0130, SapurV1A.0150s0170, SapurV1A.0150s0260, SapurV1A.0151s0130, SapurV1A.0152s0020, SapurV1A.0152s0540, SapurV1A.0153s0040, SapurV1A.0153s0170, SapurV1A.0153s0480, SapurV1A.0157s0110, SapurV1A.0158s0020, SapurV1A.0158s0140, SapurV1A.0158s0160, SapurV1A.0158s0320, SapurV1A.0159s0030, SapurV1A.0159s0150, SapurV1A.0159s0260, SapurV1A.0162s0390, SapurV1A.0162s0440, SapurV1A.0163s0070,
SapurV1A.0164s0170, SapurV1A.0164s0220, SapurV1A.0166s0120, SapurV1A.0166s0190, SapurV1A.0166s0230, SapurV1A.0166s0470, SapurV1A.0167s0300, SapurV1A.0167s0380, SapurV1A.0168s0230, SapurV1A.0173s0140, SapurV1A.0176s0040, SapurV1A.0176s0120, SapurV1A.0176s0240, SapurV1A.0176s0330, SapurV1A.0176s0480, SapurV1A.0176s0510, SapurV1A.0176s0540, SapurV1A.0177s0120, SapurV1A.0177s0230, SapurV1A.0183s0220, SapurV1A.0184s0180, SapurV1A.0184s0330, SapurV1A.0184s0430, SapurV1A.0185s0110, SapurV1A.0186s0200,
SapurV1A.0187s0190, SapurV1A.0187s0360, SapurV1A.0187s0400, SapurV1A.0188s0030, SapurV1A.0188s0310, SapurV1A.0188s0330, SapurV1A.0188s0390, SapurV1A.0189s0070, SapurV1A.0189s0330, SapurV1A.0190s0060, SapurV1A.0190s0140, SapurV1A.0190s0220, SapurV1A.0191s0100, SapurV1A.0191s0260, SapurV1A.0191s0400, SapurV1A.0192s0220, SapurV1A.0195s0210, SapurV1A.0198s0010, SapurV1A.0198s0240, SapurV1A.0200s0330, SapurV1A.0204s0010, SapurV1A.0204s0130, SapurV1A.0204s0180, SapurV1A.0205s0200, SapurV1A.0205s0270,
SapurV1A.0206s0270, SapurV1A.0207s0100, SapurV1A.0207s0160, SapurV1A.0208s0230, SapurV1A.0209s0300, SapurV1A.0211s0060, SapurV1A.0211s0200, SapurV1A.0214s0070, SapurV1A.0214s0180, SapurV1A.0215s0220, SapurV1A.0218s0120, SapurV1A.0218s0150, SapurV1A.0219s0100, SapurV1A.0219s0150, SapurV1A.0219s0290, SapurV1A.0220s0040, SapurV1A.0220s0120, SapurV1A.0221s0040, SapurV1A.0221s0050, SapurV1A.0222s0110, SapurV1A.0222s0170, SapurV1A.0223s0030, SapurV1A.0223s0190, SapurV1A.0223s0230, SapurV1A.0223s0340,
SapurV1A.0224s0160, SapurV1A.0225s0290, SapurV1A.0226s0130, SapurV1A.0230s0260, SapurV1A.0231s0270, SapurV1A.0231s0350, SapurV1A.0232s0090, SapurV1A.0233s0140, SapurV1A.0233s0320, SapurV1A.0234s0020, SapurV1A.0236s0360, SapurV1A.0237s0060, SapurV1A.0237s0110, SapurV1A.0240s0140, SapurV1A.0240s0190, SapurV1A.0241s0220, SapurV1A.0242s0280, SapurV1A.0242s0290, SapurV1A.0243s0240, SapurV1A.0245s0020, SapurV1A.0245s0060, SapurV1A.0245s0070, SapurV1A.0245s0110, SapurV1A.0247s0030, SapurV1A.0248s0250,
SapurV1A.0248s0300, SapurV1A.0248s0310, SapurV1A.0249s0110, SapurV1A.0249s0140, SapurV1A.0250s0350, SapurV1A.0250s0390, SapurV1A.0251s0260, SapurV1A.0253s0170, SapurV1A.0254s0130, SapurV1A.0255s0190, SapurV1A.0258s0120, SapurV1A.0258s0310, SapurV1A.0259s0220, SapurV1A.0260s0310, SapurV1A.0260s0320, SapurV1A.0261s0220, SapurV1A.0262s0090, SapurV1A.0263s0010, SapurV1A.0263s0180, SapurV1A.0263s0410, SapurV1A.0264s0190, SapurV1A.0266s0460, SapurV1A.0266s0480, SapurV1A.0267s0090, SapurV1A.0268s0030,
SapurV1A.0268s0080, SapurV1A.0270s0010, SapurV1A.0270s0090, SapurV1A.0272s0150, SapurV1A.0277s0180, SapurV1A.0277s0220, SapurV1A.0279s0270, SapurV1A.0279s0350, SapurV1A.0280s0380, SapurV1A.0281s0040, SapurV1A.0282s0070, SapurV1A.0282s0300, SapurV1A.0284s0030, SapurV1A.0286s0140, SapurV1A.0286s0150, SapurV1A.0287s0030, SapurV1A.0287s0060, SapurV1A.0287s0260, SapurV1A.0288s0170, SapurV1A.0289s0080, SapurV1A.0289s0220, SapurV1A.0292s0170, SapurV1A.0293s0030, SapurV1A.0293s0050, SapurV1A.0295s0210,
SapurV1A.0296s0100, SapurV1A.0297s0070, SapurV1A.0298s0020, SapurV1A.0301s0110, SapurV1A.0303s0130, SapurV1A.0304s0040, SapurV1A.0304s0230, SapurV1A.0306s0040, SapurV1A.0306s0110, SapurV1A.0307s0090, SapurV1A.0307s0230, SapurV1A.0308s0280, SapurV1A.0309s0120, SapurV1A.0311s0200, SapurV1A.0311s0290, SapurV1A.0313s0100, SapurV1A.0314s0320, SapurV1A.0316s0260, SapurV1A.0317s0150, SapurV1A.0317s0240, SapurV1A.0320s0040, SapurV1A.0320s0140, SapurV1A.0321s0340, SapurV1A.0321s0360, SapurV1A.0329s0050,
SapurV1A.0330s0060, SapurV1A.0332s0180, SapurV1A.0333s0020, SapurV1A.0333s0080, SapurV1A.0333s0330, SapurV1A.0334s0100, SapurV1A.0335s0030, SapurV1A.0335s0080, SapurV1A.0336s0100, SapurV1A.0337s0040, SapurV1A.0337s0080, SapurV1A.0339s0050, SapurV1A.0339s0070, SapurV1A.0340s0080, SapurV1A.0340s0140, SapurV1A.0340s0250, SapurV1A.0341s0140, SapurV1A.0342s0190, SapurV1A.0343s0080, SapurV1A.0344s0090, SapurV1A.0345s0020, SapurV1A.0345s0050, SapurV1A.0345s0110, SapurV1A.0347s0130, SapurV1A.0348s0080,
SapurV1A.0348s0340, SapurV1A.0350s0100, SapurV1A.0350s0210, SapurV1A.0352s0060, SapurV1A.0354s0160, SapurV1A.0355s0090, SapurV1A.0356s0200, SapurV1A.0363s0010, SapurV1A.0364s0050, SapurV1A.0364s0270, SapurV1A.0365s0100, SapurV1A.0367s0380, SapurV1A.0368s0110, SapurV1A.0368s0120, SapurV1A.0368s0260, SapurV1A.0369s0100, SapurV1A.0369s0440, SapurV1A.0370s0160, SapurV1A.0371s0150, SapurV1A.0372s0170, SapurV1A.0372s0230, SapurV1A.0373s0040, SapurV1A.0374s0030, SapurV1A.0374s0230, SapurV1A.0374s0260,
SapurV1A.0374s0370, SapurV1A.0378s0020, SapurV1A.0379s0170, SapurV1A.0381s0090, SapurV1A.0382s0100, SapurV1A.0382s0240, SapurV1A.0385s0050, SapurV1A.0387s0100, SapurV1A.0389s0020, SapurV1A.0389s0060, SapurV1A.0391s0040, SapurV1A.0392s0110, SapurV1A.0400s0010, SapurV1A.0405s0100, SapurV1A.0405s0150, SapurV1A.0405s0180, SapurV1A.0408s0040, SapurV1A.0408s0130, SapurV1A.0411s0250, SapurV1A.0412s0230, SapurV1A.0413s0010, SapurV1A.0413s0170, SapurV1A.0415s0020, SapurV1A.0416s0020, SapurV1A.0416s0100,
SapurV1A.0418s0190, SapurV1A.0418s0240, SapurV1A.0418s0250, SapurV1A.0418s0260, SapurV1A.0419s0080, SapurV1A.0420s0190, SapurV1A.0421s0030, SapurV1A.0422s0140, SapurV1A.0422s0160, SapurV1A.0426s0110, SapurV1A.0427s0010, SapurV1A.0427s0110, SapurV1A.0429s0010, SapurV1A.0429s0340, SapurV1A.0432s0040, SapurV1A.0436s0040, SapurV1A.0438s0150, SapurV1A.0441s0010, SapurV1A.0441s0020, SapurV1A.0441s0070, SapurV1A.0442s0110, SapurV1A.0442s0120, SapurV1A.0442s0250, SapurV1A.0443s0020, SapurV1A.0443s0030,
SapurV1A.0449s0150, SapurV1A.0449s0250, SapurV1A.0450s0080, SapurV1A.0450s0220, SapurV1A.0452s0110, SapurV1A.0454s0040, SapurV1A.0456s0150, SapurV1A.0456s0260, SapurV1A.0458s0120, SapurV1A.0458s0150, SapurV1A.0459s0230, SapurV1A.0461s0050, SapurV1A.0462s0020, SapurV1A.0468s0290, SapurV1A.0468s0300, SapurV1A.0469s0020, SapurV1A.0470s0210, SapurV1A.0474s0080, SapurV1A.0474s0160, SapurV1A.0475s0050, SapurV1A.0475s0130, SapurV1A.0475s0140, SapurV1A.0476s0200, SapurV1A.0480s0210, SapurV1A.0481s0080,
SapurV1A.0481s0120, SapurV1A.0484s0340, SapurV1A.0490s0070, SapurV1A.0494s0180, SapurV1A.0494s0200, SapurV1A.0498s0230, SapurV1A.0498s0260, SapurV1A.0498s0300, SapurV1A.0499s0100, SapurV1A.0499s0250, SapurV1A.0501s0060, SapurV1A.0505s0080, SapurV1A.0505s0160, SapurV1A.0508s0150, SapurV1A.0509s0080, SapurV1A.0511s0010, SapurV1A.0511s0250, SapurV1A.0512s0040, SapurV1A.0514s0240, SapurV1A.0521s0080, SapurV1A.0521s0170, SapurV1A.0522s0040, SapurV1A.0524s0010, SapurV1A.0524s0180, SapurV1A.0525s0140,
SapurV1A.0530s0070, SapurV1A.0530s0080, SapurV1A.0531s0060, SapurV1A.0531s0090, SapurV1A.0531s0220, SapurV1A.0533s0040, SapurV1A.0533s0130, SapurV1A.0535s0070, SapurV1A.0537s0030, SapurV1A.0538s0110, SapurV1A.0539s0220, SapurV1A.0540s0040, SapurV1A.0540s0050, SapurV1A.0541s0070, SapurV1A.0542s0100, SapurV1A.0548s0130, SapurV1A.0549s0020, SapurV1A.0551s0030, SapurV1A.0552s0050, SapurV1A.0553s0090, SapurV1A.0553s0100, SapurV1A.0553s0110, SapurV1A.0555s0120, SapurV1A.0558s0100, SapurV1A.0559s0030,
SapurV1A.0559s0350, SapurV1A.0566s0210, SapurV1A.0570s0040, SapurV1A.0571s0210, SapurV1A.0573s0050, SapurV1A.0577s0290, SapurV1A.0579s0170, SapurV1A.0580s0080, SapurV1A.0580s0120, SapurV1A.0580s0130, SapurV1A.0581s0140, SapurV1A.0584s0010, SapurV1A.0585s0140, SapurV1A.0586s0170, SapurV1A.0587s0090, SapurV1A.0589s0050, SapurV1A.0589s0100, SapurV1A.0595s0030, SapurV1A.0599s0010, SapurV1A.0601s0040, SapurV1A.0601s0230, SapurV1A.0604s0150, SapurV1A.0606s0100, SapurV1A.0610s0090, SapurV1A.0612s0120,
SapurV1A.0612s0180, SapurV1A.0613s0060, SapurV1A.0615s0130, SapurV1A.0616s0070, SapurV1A.0616s0090, SapurV1A.0619s0020, SapurV1A.0622s0160, SapurV1A.0628s0030, SapurV1A.0629s0190, SapurV1A.0630s0040, SapurV1A.0631s0010, SapurV1A.0632s0010, SapurV1A.0636s0100, SapurV1A.0636s0110, SapurV1A.0637s0030, SapurV1A.0637s0050, SapurV1A.0637s0230, SapurV1A.0640s0200, SapurV1A.0643s0040, SapurV1A.0643s0100, SapurV1A.0643s0110, SapurV1A.0643s0220, SapurV1A.0644s0010, SapurV1A.0644s0110, SapurV1A.0650s0150,
SapurV1A.0655s0020, SapurV1A.0655s0120, SapurV1A.0655s0170, SapurV1A.0656s0010, SapurV1A.0656s0020, SapurV1A.0660s0180, SapurV1A.0661s0050, SapurV1A.0662s0150, SapurV1A.0666s0130, SapurV1A.0667s0070, SapurV1A.0668s0180, SapurV1A.0672s0090, SapurV1A.0676s0010, SapurV1A.0677s0060, SapurV1A.0681s0080, SapurV1A.0681s0120, SapurV1A.0682s0090, SapurV1A.0684s0130, SapurV1A.0685s0030, SapurV1A.0685s0040, SapurV1A.0691s0120, SapurV1A.0691s0140, SapurV1A.0692s0030, SapurV1A.0693s0180, SapurV1A.0694s0080,
SapurV1A.0695s0050, SapurV1A.0699s0150, SapurV1A.0700s0100, SapurV1A.0703s0010, SapurV1A.0703s0170, SapurV1A.0704s0030, SapurV1A.0704s0070, SapurV1A.0704s0080, SapurV1A.0709s0040, SapurV1A.0710s0060, SapurV1A.0715s0110, SapurV1A.0716s0040, SapurV1A.0716s0060, SapurV1A.0717s0050, SapurV1A.0717s0140, SapurV1A.0728s0100, SapurV1A.0730s0150, SapurV1A.0733s0090, SapurV1A.0733s0100, SapurV1A.0735s0050, SapurV1A.0735s0120, SapurV1A.0736s0010, SapurV1A.0742s0030, SapurV1A.0746s0010, SapurV1A.0747s0040,
SapurV1A.0749s0110, SapurV1A.0751s0120, SapurV1A.0752s0110, SapurV1A.0754s0060, SapurV1A.0754s0070, SapurV1A.0755s0100, SapurV1A.0757s0060, SapurV1A.0757s0070, SapurV1A.0761s0170, SapurV1A.0762s0190, SapurV1A.0767s0010, SapurV1A.0768s0170, SapurV1A.0769s0150, SapurV1A.0770s0080, SapurV1A.0772s0040, SapurV1A.0773s0140, SapurV1A.0776s0130, SapurV1A.0777s0070, SapurV1A.0785s0090, SapurV1A.0787s0010, SapurV1A.0794s0100, SapurV1A.0797s0070, SapurV1A.0800s0050, SapurV1A.0803s0010, SapurV1A.0803s0170,
SapurV1A.0806s0170, SapurV1A.0808s0080, SapurV1A.0817s0060, SapurV1A.0817s0090, SapurV1A.0825s0060, SapurV1A.0825s0170, SapurV1A.0828s0010, SapurV1A.0829s0160, SapurV1A.0829s0170, SapurV1A.0834s0040, SapurV1A.0834s0130, SapurV1A.0835s0060, SapurV1A.0841s0020, SapurV1A.0843s0050, SapurV1A.0845s0020, SapurV1A.0845s0110, SapurV1A.0846s0210, SapurV1A.0853s0060, SapurV1A.0855s0030, SapurV1A.0861s0130, SapurV1A.0862s0140, SapurV1A.0863s0020, SapurV1A.0865s0120, SapurV1A.0867s0130, SapurV1A.0869s0050,
SapurV1A.0874s0050, SapurV1A.0875s0020, SapurV1A.0886s0090, SapurV1A.0887s0110, SapurV1A.0888s0030, SapurV1A.0888s0150, SapurV1A.0890s0090, SapurV1A.0891s0020, SapurV1A.0900s0040, SapurV1A.0900s0060, SapurV1A.0901s0050, SapurV1A.0904s0060, SapurV1A.0908s0030, SapurV1A.0913s0100, SapurV1A.0918s0010, SapurV1A.0918s0070, SapurV1A.0918s0130, SapurV1A.0918s0170, SapurV1A.0919s0010, SapurV1A.0919s0020, SapurV1A.0920s0070, SapurV1A.0923s0150, SapurV1A.0929s0030, SapurV1A.0930s0050, SapurV1A.0930s0070,
SapurV1A.0930s0110, SapurV1A.0933s0180, SapurV1A.0947s0060, SapurV1A.0948s0070, SapurV1A.0948s0110, SapurV1A.0949s0060, SapurV1A.0957s0100, SapurV1A.0957s0150, SapurV1A.0962s0140, SapurV1A.0963s0050, SapurV1A.0963s0090, SapurV1A.0970s0060, SapurV1A.0970s0110, SapurV1A.0971s0030, SapurV1A.0972s0040, SapurV1A.0978s0100, SapurV1A.0984s0140, SapurV1A.0989s0040, SapurV1A.0994s0040, SapurV1A.0999s0030, SapurV1A.1013s0080, SapurV1A.1016s0050, SapurV1A.1018s0140, SapurV1A.1024s0040, SapurV1A.1030s0080,
SapurV1A.1030s0120, SapurV1A.1030s0130, SapurV1A.1037s0080, SapurV1A.1041s0050, SapurV1A.1044s0080, SapurV1A.1047s0030, SapurV1A.1055s0110, SapurV1A.1055s0150, SapurV1A.1058s0050, SapurV1A.1065s0010, SapurV1A.1078s0170, SapurV1A.1082s0010, SapurV1A.1085s0080, SapurV1A.1086s0110, SapurV1A.1090s0080, SapurV1A.1095s0020, SapurV1A.1103s0010, SapurV1A.1104s0030, SapurV1A.1105s0050, SapurV1A.1105s0060, SapurV1A.1107s0030, SapurV1A.1107s0130, SapurV1A.1115s0010, SapurV1A.1119s0010, SapurV1A.1119s0020,
SapurV1A.1119s0040, SapurV1A.1119s0080, SapurV1A.1130s0090, SapurV1A.1131s0040, SapurV1A.1138s0060, SapurV1A.1144s0090, SapurV1A.1144s0120, SapurV1A.1149s0040, SapurV1A.1149s0060, SapurV1A.1150s0070, SapurV1A.1150s0090, SapurV1A.1156s0150, SapurV1A.1157s0020, SapurV1A.1157s0040, SapurV1A.1161s0030, SapurV1A.1162s0060, SapurV1A.1164s0050, SapurV1A.1164s0090, SapurV1A.1172s0020, SapurV1A.1179s0050, SapurV1A.1184s0020, SapurV1A.1186s0100, SapurV1A.1187s0080, SapurV1A.1196s0010, SapurV1A.1199s0020,
SapurV1A.1200s0050, SapurV1A.1212s0030, SapurV1A.1212s0160, SapurV1A.1217s0010, SapurV1A.1217s0050, SapurV1A.1218s0060, SapurV1A.1220s0030, SapurV1A.1232s0030, SapurV1A.1236s0080, SapurV1A.1240s0100, SapurV1A.1243s0020, SapurV1A.1244s0010, SapurV1A.1245s0010, SapurV1A.1253s0020, SapurV1A.1256s0040, SapurV1A.1258s0090, SapurV1A.1266s0010, SapurV1A.1271s0020, SapurV1A.1276s0030, SapurV1A.1280s0010, SapurV1A.1285s0100, SapurV1A.1287s0020, SapurV1A.1289s0060, SapurV1A.1290s0030, SapurV1A.1293s0040,
SapurV1A.1293s0060, SapurV1A.1295s0030, SapurV1A.1300s0060, SapurV1A.1300s0090, SapurV1A.1301s0040, SapurV1A.1301s0050, SapurV1A.1325s0040, SapurV1A.1329s0020, SapurV1A.1331s0050, SapurV1A.1332s0020, SapurV1A.1334s0040, SapurV1A.1334s0080, SapurV1A.1344s0040, SapurV1A.1346s0030, SapurV1A.1349s0090, SapurV1A.1362s0010, SapurV1A.1363s0020, SapurV1A.1364s0010, SapurV1A.1364s0030, SapurV1A.1377s0080, SapurV1A.1400s0050, SapurV1A.1409s0090, SapurV1A.1413s0040, SapurV1A.1416s0030, SapurV1A.1416s0040,
SapurV1A.1416s0050, SapurV1A.1419s0060, SapurV1A.1428s0060, SapurV1A.1436s0090, SapurV1A.1442s0040, SapurV1A.1444s0010, SapurV1A.1450s0090, SapurV1A.1453s0060, SapurV1A.1455s0010, SapurV1A.1455s0020, SapurV1A.1457s0050, SapurV1A.1460s0060, SapurV1A.1461s0020, SapurV1A.1462s0060, SapurV1A.1463s0020, SapurV1A.1472s0080, SapurV1A.1483s0020, SapurV1A.1483s0030, SapurV1A.1485s0080, SapurV1A.1486s0120, SapurV1A.1493s0040, SapurV1A.1493s0060, SapurV1A.1496s0060, SapurV1A.1510s0030, SapurV1A.1512s0010,
SapurV1A.1521s0010, SapurV1A.1523s0050, SapurV1A.1529s0070, SapurV1A.1533s0110, SapurV1A.1535s0030, SapurV1A.1555s0060, SapurV1A.1561s0050, SapurV1A.1565s0020, SapurV1A.1573s0080, SapurV1A.1581s0010, SapurV1A.1581s0050, SapurV1A.1588s0020, SapurV1A.1588s0030, SapurV1A.1588s0070, SapurV1A.1595s0040, SapurV1A.1596s0060, SapurV1A.1603s0080, SapurV1A.1622s0080, SapurV1A.1631s0020, SapurV1A.1631s0040, SapurV1A.1638s0050, SapurV1A.1642s0030, SapurV1A.1642s0040, SapurV1A.1647s0030, SapurV1A.1647s0040,
SapurV1A.1667s0010, SapurV1A.1670s0040, SapurV1A.1672s0030, SapurV1A.1672s0040, SapurV1A.1677s0030, SapurV1A.1693s0020, SapurV1A.1713s0040, SapurV1A.1720s0050, SapurV1A.1732s0040, SapurV1A.1745s0030, SapurV1A.1747s0060, SapurV1A.1754s0010, SapurV1A.1755s0010, SapurV1A.1758s0050, SapurV1A.1762s0060, SapurV1A.1790s0050, SapurV1A.1801s0040, SapurV1A.1822s0030, SapurV1A.1842s0020, SapurV1A.1849s0040, SapurV1A.1851s0040, SapurV1A.1856s0040, SapurV1A.1887s0010, SapurV1A.1917s0010, SapurV1A.1917s0020,
SapurV1A.1972s0030, SapurV1A.2000s0010, SapurV1A.2004s0010, SapurV1A.2009s0030, SapurV1A.2032s0010, SapurV1A.2053s0010, SapurV1A.2062s0030, SapurV1A.2062s0040, SapurV1A.2077s0030, SapurV1A.2078s0050, SapurV1A.2088s0020, SapurV1A.2120s0020, SapurV1A.2128s0010, SapurV1A.2128s0030, SapurV1A.2132s0010, SapurV1A.2137s0030, SapurV1A.2229s0010, SapurV1A.2243s0030, SapurV1A.2250s0030, SapurV1A.2283s0010, SapurV1A.2291s0020, SapurV1A.2295s0010, SapurV1A.2296s0030, SapurV1A.2301s0020, SapurV1A.2311s0030,
SapurV1A.2374s0030, SapurV1A.2393s0010, SapurV1A.2437s0020, SapurV1A.2466s0010, SapurV1A.2501s0010, SapurV1A.2504s0030, SapurV1A.2511s0010, SapurV1A.2529s0020, SapurV1A.2554s0010, SapurV1A.2556s0030, SapurV1A.2558s0020, SapurV1A.2569s0020, SapurV1A.2577s0010, SapurV1A.2595s0010, SapurV1A.2596s0010, SapurV1A.2631s0020, SapurV1A.2745s0010, SapurV1A.2759s0010, SapurV1A.2764s0010, SapurV1A.2785s0010, SapurV1A.2801s0020, SapurV1A.2828s0010, SapurV1A.2881s0010, SapurV1A.2897s0020, SapurV1A.2900s0030,
SapurV1A.2953s0020, SapurV1A.2957s0010, SapurV1A.2968s0020, SapurV1A.3088s0020, SapurV1A.3094s0030, SapurV1A.3101s0010, SapurV1A.3126s0030, SapurV1A.3154s0010, SapurV1A.3158s0010, SapurV1A.3168s0010, SapurV1A.3197s0020, SapurV1A.3208s0030, SapurV1A.3249s0010, SapurV1A.3303s0020, SapurV1A.3326s0010, SapurV1A.3385s0020, SapurV1A.3390s0020, SapurV1A.3406s0010, SapurV1A.3425s0010, SapurV1A.3480s0030, SapurV1A.3640s0010, SapurV1A.3773s0010, SapurV1A.3778s0010, SapurV1A.3781s0010, SapurV1A.3824s0020,
SapurV1A.3851s0010, SapurV1A.3952s0010, SapurV1A.3956s0010, SapurV1A.3968s0030, SapurV1A.3977s0020, SapurV1A.4036s0010, SapurV1A.4081s0010, SapurV1A.4115s0020, SapurV1A.4138s0010, SapurV1A.4211s0010, SapurV1A.4265s0010, SapurV1A.4291s0010, SapurV1A.4293s0010, SapurV1A.4468s0010, SapurV1A.4488s0010, SapurV1A.4843s0010, SapurV1A.4879s0010, SapurV1A.4930s0010, SapurV1A.5119s0010, SapurV1A.5141s0010, SapurV1A.5165s0010, SapurV1A.5233s0010, SapurV1A.5267s0010, SapurV1A.5283s0010, SapurV1A.5364s0010,
SapurV1A.5364s0020, SapurV1A.5364s0030, SapurV1A.5367s0010, SapurV1A.5414s0010, SapurV1A.5433s0010, SapurV1A.5706s0010, SapurV1A.5725s0010, SapurV1A.5969s0010, SapurV1A.6233s0010, SapurV1A.6501s0010, SapurV1A.6704s0020, SapurV1A.7167s0010, SapurV1A.8814s0010

Regulon: SapurV1A.0333s0240 targets
